Fructose and mannose metabolism in Bifidobacterium coryneforme Bma6
Subsystem of AGORA2 Bifidobacterium coryneforme Bma6, a genome-scale metabolic model of Bifidobacterium coryneforme Bma6, version 2.01. It holds 9 reactions and 9 genes.

reaction | equation | compartment | EC | gene rule | PMID
FBA2: D-Fructose 1-Phosphate D-Glyceraldehyde-3-Phosphate-Lyase | D-Fructose 1-phosphate <=> Dihydroxyacetone phosphate + D-Glyceraldehyde | cytosol | 4.1.2.13 | Bifidobacterium_coryneforme_Bma6__.RAST.CDS.1397 | -
HEX4: Hexokinase (D-Mannose:ATP) | ATP + D-Mannose => ADP + H+ + D-Mannose 6-phosphate | cytosol | 2.7.1.1, 2.7.1.7 | - | -
MAN6PI: Mannose-6-Phosphate Isomerase | D-Mannose 6-phosphate <=> D-Fructose 6-phosphate | cytosol | 5.3.1.8 | Bifidobacterium_coryneforme_Bma6__.RAST.CDS.1088 | -
F6PE4PL: D-Fructose-6-phosphate D-erythrose-4-phosphate-lyase | D-Fructose 6-phosphate + phosphate => Acetyl phosphate + D-Erythrose 4-phosphate + H2O | cytosol | 4.1.2.22 | Bifidobacterium_coryneforme_Bma6__.RAST.CDS.770 | -
MAN1PT2: Mannose-1-Phosphate Guanylyltransferase (GDP) | GDP + H+ + D-Mannose 1-phosphate => GDP-alpha-D-mannose(2-) + phosphate | cytosol | 2.7.7.22 | Bifidobacterium_coryneforme_Bma6__.RAST.CDS.283 | -
MANA4: Alpha-galactosidase (EC 3.2.1.22) | H2O + mannotriose (beta-1,4) <=> D-Galactose + Melibiose | cytosol | 3.2.1.22 | Bifidobacterium_coryneforme_Bma6__.RAST.CDS.99 or Bifidobacterium_coryneforme_Bma6__.RAST.CDS.53 | -
SBTD_D2: D-Sorbitol Dehydrogenase (D-Fructose Producing) | NAD+ + D-glucitol => D-Fructose + H+ + NADH | cytosol | 1.1.1.14, 1.1.1.15 | Bifidobacterium_coryneforme_Bma6__.RAST.CDS.1378 | -
HEX7: Hexokinase (D-Fructose:ATP) | ATP + D-Fructose => ADP + D-Fructose 6-phosphate + H+ | cytosol | 2.7.1.1, 2.7.1.4 | Bifidobacterium_coryneforme_Bma6__.RAST.CDS.464 | -
XYLI2: xylose isomerase | D-glucose <=> D-Fructose | cytosol | 5.3.1.5 | Bifidobacterium_coryneforme_Bma6__.RAST.CDS.466 | -